CTP biosynthesis via salvage pathway in Sciurus vulgaris

Class: Pyrimidine metabolism. Proteins placed by automatic annotation (unreviewed entries).

Sub-pathway: CTP from cytidine
Step 1 of 3: uridine/cytidine kinase (EC 2.7.1.48). Genes: UCK2 (A0A8D2B9J1), UCK1 (A0A8D2D8C4)
  uridine + ATP = UMP + ADP + H(+) [RHEA:16825]
  cytidine + ATP = CMP + ADP + H(+) [RHEA:24674]
